Organism: Deinococcus xianganensis. Proteins placed by automatic annotation (unreviewed entries).

Sub-pathway: (R)-pantoate from 3-methyl-2-oxobutanoate
Step 1 of 2: 3-methyl-2-oxobutanoate hydroxymethyltransferase (EC 2.1.2.11). Genes: panB (GLX28_00970, A0A6I4Y795)
  (6R)-5,10-methylene-5,6,7,8-tetrahydrofolate + 3-methyl-2-oxobutanoate + H2O = 2-dehydropantoate + (6S)-5,6,7,8-tetrahydrofolate [RHEA:11824]

Sub-pathway: beta-alanine from L-aspartate
Step 1 of 1: aspartate 1-decarboxylase (EC 4.1.1.11). Genes: panD (GLX28_09480, A0A6I4YG44)
  L-aspartate + H(+) = beta-alanine + CO2 [RHEA:19497]

Sub-pathway: (R)-pantothenate from (R)-pantoate and beta-alanine
Step 1 of 1: pantoate--beta-alanine ligase (AMP-forming) (EC 6.3.2.1). Genes: panC (GLX28_13260, A0A6I4YGA7)
  (R)-pantoate + beta-alanine + ATP = (R)-pantothenate + AMP + diphosphate + H(+) [RHEA:10912]

Pathway: (R)-pantothenate biosynthesis (cofactor biosynthesis) in Deinococcus xianganensis.
